One subsystem of 2213046.3 (emmamglass/ProbioticsAndWomensHealth), a genome-scale metabolic model of Robertkochia solimangrovi: 6 reactions and 7 genes.
The model file names no subsystems; reactions are grouped by the subsystem or pathway that their identifiers have in BiGG, VMH, KEGG or MetaCyc, so a group may be only a fragment of its pathway.
Identifiers like neu:NE2298 are KEGG genes, often of other species, which seem to stand in for this genome's matching genes.

reaction | equation | compartment | EC | gene rule | PMID
Pimelyl-[Acyl-Carrier Protein] Methyl Ester Hydrolase | O-[S-(6-methoxycarbonylhexanoyl)pantetheine-4'-phosphoryl]-L-serine(1-) residue + H2O ⇌ 7-Hydroxy-7-oxoheptanoyl-[acyl-carrier protein] + Methanol | cytosol | 3.1.1.85 | neu:NE2298 or gsu:GSU2628 | -
Biotin:CoA ligase (AMP-forming) | BIOT + ATP → Biotinyl-5-AMP + PPi | cytosol | 6.2.1.11, 6.3.4.10, 6.3.4.11 | gaa:HX109_02520 | -
Biotinyl-5'-AMP:apo-[carboxylase] ligase (AMP-forming) | Apo-[carboxylase] + Biotinyl-5-AMP ⇌ AMP + 2 H+ + Holo-[carboxylase] | cytosol | 6.3.4.10, 6.3.4.11, 6.3.4.15 | gaa:HX109_02520 | -
6-Carboxyhexanoyl-Coa:L-Alanine C-Carboxyhexanoyltransferase (Decarboxylating) | Pimeloyl-CoA + L-Alanine + H+ ⇌ 8-Amino-7-oxononanoate + CoA + CO2 | cytosol | 2.3.1.47 | grs:C7S20_04140 | -
7,8-diaminonanoate transaminase | 8-Amino-7-oxononanoate + S-Adenosyl-L-methionine ⇌ S-Adenosyl-4-methylthio-2-oxobutanoate + 7-8-Diaminononanoate | cytosol | 2.6.1.62 | taj:C1A40_07735 | -
7,8-Diaminononanoate:carbon-dioxide cyclo-ligase | 7-8-Diaminononanoate + ATP + CO2 → Dethiobiotin + ADP + Phosphate + 3 H+ | cytosol | 6.3.3.3 | gaa:HX109_03580 or sgl:SG1466 | -

Subsystem: Biotin metabolism